Cysteine and methionine metabolism in Congzhengia minquanensis
Subsystem of 2763657.3 (emmamglass/ProbioticsAndWomensHealth), a genome-scale metabolic model of Congzhengia minquanensis. It holds 16 reactions and 27 genes.
The model file names no subsystems; reactions are grouped by the subsystem or pathway that their identifiers have in BiGG, VMH, KEGG or MetaCyc, so a group may be only a fragment of its pathway.
Identifiers like obj:EIO64_12770 are KEGG genes, often of other species, which seem to stand in for this genome's matching genes.

- Succinyl-CoA + L-Homoserine => O-Succinyl-L-homoserine + CoA in the cytosol. Homoserine O-Succinyltransferase (EC 2.3.1.46), encoded by obj:EIO64_12770 or mby:MSBRM_1258.
- Acetyl-CoA + L-Homoserine => CoA + O-Acetyl-L-homoserine in the cytosol. Acetyl-CoA:L-homoserine O-acetyltransferase (EC 2.3.1.31), encoded by obj:EIO64_12770 or mby:MSBRM_1258.
- H2S + O-Acetyl-L-homoserine => Homocysteine + Acetate in the cytosol. O-Acetyl-L-Homoserine:Hydrogen Sulfide S-(3-Amino-3-Carboxypropyl)Transferase (EC 2.5.1.49, 4.2.99.10), encoded by taz:TREAZ_3199 or tpi:TREPR_0229 or erb:A4V01_15165 or anr:Ana3638_16320.
- 5-Methyltetrahydrofolate + Homocysteine <=> L-Methionine + Tetrahydrofolate in the cytosol. 5-Methyltetrahydrofolate:L-homocysteine S-methyltransferase (EC 2.1.1.13), encoded by rob:CK5_13380 or eel:EUBELI_01383 or ccl:Clocl_2004 or csh:Closa_2452 or ate:Athe_2582.
- L-Methionine + H2O + ATP => Phosphate + PPi + S-Adenosyl-L-methionine + H+ in the cytosol. Methionine Adenosyltransferase (EC 2.5.1.6), encoded by ccl:Clocl_0130.
- S-Adenosyl-L-methionine + DNA cytosine <=> S-Adenosyl-homocysteine + DNA 5-methylcytosine + H+ in the cytosol. DNA (cytosine-5-)-methyltransferase (EC 2.1.1.37), encoded by bhy:BHWA1_00699 or ral:Rumal_2514 or blau:DQQ01_14690 or ank:AnaeK_3948 or lsn:LSA_1p00140.
- H2O + S-Adenosyl-homocysteine <=> S-Ribosylhomocysteine + Adenine in the cytosol. S-Adenosyl-L-homocysteine homocysteinylribohydrolase (EC 3.2.2.9), encoded by ere:EUBREC_2601.
- 5-Methylthioadenosine + H2O <=> 5-Methylthio-D-ribose + Adenine in the cytosol. 5'-methylthioadenosine nucleosidase (EC 3.2.2.16, 3.2.2.9), encoded by ere:EUBREC_2601.
- S-Ribosylhomocysteine => N-(3-Oxododecanoyl)homoserine lactone + Homocysteine in the cytosol. S-(5-deoxy-D-ribos-5-yl)-L-homocysteine homocysteine-lyase[(4S)-4,5-dihydroxypentan-2,3-dione-forming] (EC 4.4.1.21), encoded by bfi:CIY_04730.
- H2O + L-Methionine => MTTL + NH3 + 2-Oxobutyrate in the cytosol. L-Methionine methanethiol-lyase (deaminating) (EC 4.4.1.11), encoded by ppv:NJ69_13735.
- L-Serine + Acetyl-CoA <=> CoA + O-Acetyl-L-serine in the cytosol. Serine Acetyltransferase (EC 2.3.1.30), encoded by eha:Ethha_0777 or evi:Echvi_2964.
- H2S + O-Acetyl-L-serine => Acetate + L-Cysteine in the cytosol. Cysteine Synthase (EC 2.5.1.47, 2.5.1.65), encoded by bprs:CK3_18200.
- L-Glutamate + Mercaptopyruvate <=> 2-Oxoglutarate + L-Cysteine in the cytosol. CGT (EC 2.6.1.1, 2.6.1.3), encoded by cth:Cthe_0755 or pxv:FXF36_04150.
- L-Cysteate + 2-Oxoglutarate <=> 3-Sulfopyruvate + L-Glutamate in the cytosol. L-Cysteate:2-oxoglutarate aminotransferase (EC 2.6.1.1), encoded by cth:Cthe_0755 or pxv:FXF36_04150.
- 3-Sulfinoalanine + 2-Oxoglutarate <=> 3-Sulfinopyruvate + L-Glutamate in the cytosol. 3-Sulfino-L-Alanine:2-Oxoglutarate Aminotransferase (EC 2.6.1.1), encoded by cth:Cthe_0755 or pxv:FXF36_04150.
- 3-Mercaptolactate + NAD <=> Mercaptopyruvate + NADH + H+ in the cytosol. 3-Mercaptolactate:NAD+ oxidoreductase (EC 1.1.1.27), encoded by sbr:SY1_18390 or ccel:CCDG5_1474.